apigeninidin 5-O-glucoside biosynthesis

Organism: Trifolium pratense
Source: RedcloverCyc enzyme list, placed on PMN pathways by enzyme name (computationally predicted pathway/genome database)

Identifier: PWY-7253
Pathway class: Anthocyanin Biosynthesis
Linked pathways: (2S)-naringenin -> luteolin biosynthesis
Expected taxonomic range: Viridiplantae
Expected taxonomic range: Viridiplantae
References: PMID 11402179, 15944692, 16832053, 12667486, 20458497

Summary (from the reference record of this pathway):
Anthocyanins can be divided in two groups, the common 3-hydroxyanthocyanins which bear a hydroxyl group at the 3-position of the C-ring and the rare 3-deoxyanthocyanidins which are lacking this hydroxyl group. 3-Deoxyanthocyanidins are found mostly in mosses and ferns and have been reported in higher plants especially in the New World angiosperm families Gesneriaceae and Bignoniaceae and some members of the Poaceae such as maize, sorghum and sugarcane. In the highly developed Gesneriaceae species the 3-deoxyanthocyanidins are mostly involved in providing orange-red to scarlet flower colors which have been discussed as attractants for bird pollinators. In addition, they are known to be induced as phytoalexins in response to pathogenic attacks in apple and sorghum [PMID 12667486]. The occurrence of the 3-deoxyanthocyanidins apigeninidin (this pathway) and luteolinidin has been reported from petals of Sinningia cardinalis and silk tissue of maize. Both 3-deoxyanthocyanidins are precursors to the corresponding 5-O-glucosides, i.e. apigeninidin 5-O-glucoside (this pathway) and luteolinidin 5-O-glucoside (see luteolinidin 5-O-glucoside biosynthesis) and the polymerized phlobaphenes in maize [PMID 11402179]. The first committed step of the pathway is the reduction of the respective flavanones forming flavan 4-ols. The structures of the flavan 4-ols have been questioned and a retrodihydrochalcone structure (2,4,4',6-tetrahydroxydihydrochalcone) proposed instead. However, further research is needed to address this question in more detail. Naringenin is the flavanone that starts the apigeninidin 5-O-glucoside biosynthesis. The flavanone 4-reductase catalyzing this reaction has been purified and characterized from Sinningia and maize. It could be demonstrated that the enzyme had a dual activity as it also accepted dihydroflavonols, hence acted as dihydroflavonol 4-reductase (DFR)/flavanone 4-reductase (FNR). The formation of 3-deoxyanthocyanins is influenced by the activity of the flavonoid 3-hydroxylase (F3H), an enzyme involved in the formation of 3-hydroxyanthocyanins, which also competes for the available flavanones. Is the F3H inhibited, e.g in prohexadione-calcium treated Malus [PMID 12667486] or naturally absent or suppressed in certain genotypes the flavanone 4-reductase directs the substrate flow towards the 3-deoxyanthocyanin biosynthesis as no flavan-3,4-diols are available for the dihydroflavonol 4-reductase to act on. The specific anthocyanidin synthase activity which converts the flavanones (here apiforol) to the 3-deoxyanthocyanidins, i.e. apigeninidin has been shown to be expressed in petals of Sinningia but has not yet been purified and characterized. The final step in the pathway is the formation of the 5-O-glucosides which is catalyzed by the 3-deoxyanthocyanin 5-Oglucosyltransferase. This enzyme has been identified and biochemically characterized in petals of Sinningia cardinalis and shown to be very specific for the 3-deoxyanthocyanidins luteolinidin and apigeninidin (this pathway) because it did not accept any other flavonoid substrates (flavonols, flavones, flavanones, 3-hydroxyanthocyanidins) [PMID 20458497]. It has been classified as an UGT88 enzyme, a phylogenetic clade which involves anthocyanidin 5,3-O-glycosyltransferase (see rose anthocyanin biosynthesis I (via cyanidin 5-O-β-D-glucoside)) [PMID 15944692] and chalcone 4'-O-glucosyltransferase (see aurone biosynthesis) [PMID 16832053].

Steps:
1. (2S)-naringenin + NADPH + H+ => apiforol + NADP+ (EC 1.1.1.234; RXN-14425)
   no enzyme is linked to this step in the database
2. apiforol + 2-oxoglutarate + dioxygen => apigeninidin + succinate + CO2 + 2 H2O (EC 1.14.20.-; RXN-14426)
   no enzyme is linked to this step in the database
3. UDP-α-D-glucose + apigeninidin => apigeninidin 5-O-glucoside + UDP + H+ (EC 2.4.1.-; RXN-14427)
   enzyme: apigeninidin 5-O-glucosyltransferase, encoded by TP57577_TGAC_V2_GENE16684, TP57577_TGAC_V2_GENE16709, TP57577_TGAC_V2_GENE22669, TP57577_TGAC_V2_GENE22670

Genes (4): TP57577_TGAC_V2_GENE16684, TP57577_TGAC_V2_GENE16709, TP57577_TGAC_V2_GENE22669, TP57577_TGAC_V2_GENE22670
